MapMan bin: Chromatin organisation > nucleosome remodeling > other chromatin remodeling activities > SMARCAL1-like group
Species: Tarenaya hassleriana
Database: MapMan bin assignment (PLAZA 5.0)
Identifier: 12.4.8.4
Parent bin: Chromatin organisation > nucleosome remodeling > other chromatin remodeling activities
Child terms with annotated genes: Chromatin organisation > nucleosome remodeling > other chromatin remodeling activities > SMARCAL1-like group > chromatin remodeling factor (SMARCAL1) (2)

Chromatin organisation > nucleosome remodeling > other chromatin remodeling activities > SMARCAL1-like group > chromatin remodeling factor (SMARCAL1) (2):
- THA.LOC104802617
- THA.LOC104818327
